Isopentenyl diphosphate biosynthesis via DXP pathway in Acinetobacter celticus

Class: Isoprenoid biosynthesis. Proteins placed by automatic annotation (unreviewed entries).

Sub-pathway: isopentenyl diphosphate from 1-deoxy-D-xylulose 5-phosphate
Step 1 of 6: 1-deoxy-D-xylulose-5-phosphate reductoisomerase (EC 1.1.1.267). Genes: dxr (BBP83_09055, A0A1C3CVE6)
  2-C-methyl-D-erythritol 4-phosphate + NADP(+) = 1-deoxy-D-xylulose 5-phosphate + NADPH + H(+) [RHEA:13717]
Step 2 of 6: 2-C-methyl-D-erythritol 4-phosphate cytidylyltransferase (EC 2.7.7.60). Genes: ispD (BBP83_05850, A0A1C3CW02)
  2-C-methyl-D-erythritol 4-phosphate + CTP + H(+) = 4-CDP-2-C-methyl-D-erythritol + diphosphate [RHEA:13429]
Step 3 of 6: 4-(cytidine 5'-diphospho)-2-C-methyl-D-erythritol kinase (EC 2.7.1.148). Genes: ispE (BBP83_04680, A0A1C3CYL8)
  4-CDP-2-C-methyl-D-erythritol + ATP = 4-CDP-2-C-methyl-D-erythritol 2-phosphate + ADP + H(+) [RHEA:18437]
Step 4 of 6: 2-C-methyl-D-erythritol 2,4-cyclodiphosphate synthase (EC 4.6.1.12). Genes: ispF (BBP83_12890, A0A1C3CTK4)
  4-CDP-2-C-methyl-D-erythritol 2-phosphate = 2-C-methyl-D-erythritol 2,4-cyclic diphosphate + CMP [RHEA:23864]
Step 5 of 6: (E)-4-hydroxy-3-methylbut-2-enyl-diphosphate synthase (flavodoxin) (EC 1.17.7.3). Genes: ispG (BBP83_00245, A0A1C3CZS6)
  (2E)-4-hydroxy-3-methylbut-2-enyl diphosphate + oxidized [flavodoxin] + H2O + 2 H(+) = 2-C-methyl-D-erythritol 2,4-cyclic diphosphate + reduced [flavodoxin] [RHEA:43604]
Step 6 of 6: 4-hydroxy-3-methylbut-2-enyl diphosphate reductase (EC 1.17.7.4). Genes: ispH (BBP83_11640, A0A1C3CTR2)
  isopentenyl diphosphate + 2 oxidized [2Fe-2S]-[ferredoxin] + H2O = (2E)-4-hydroxy-3-methylbut-2-enyl diphosphate + 2 reduced [2Fe-2S]-[ferredoxin] + 2 H(+) [RHEA:24488]
  dimethylallyl diphosphate + 2 oxidized [2Fe-2S]-[ferredoxin] + H2O = (2E)-4-hydroxy-3-methylbut-2-enyl diphosphate + 2 reduced [2Fe-2S]-[ferredoxin] + 2 H(+) [RHEA:24825]
